Hydrogen sulfide biosynthesis in Verruconis gallopava

Class: Sulfur metabolism. Proteins placed by automatic annotation (unreviewed entries).

Sub-pathway: sulfite from sulfate
Step 1 of 3: sulfate adenylyltransferase (EC 2.7.7.4); adenylyl-sulfate kinase (EC 2.7.1.25). Genes: MET3 (PV09_04899, A0A0D1YTV7)
  sulfate + ATP + H(+) = adenosine 5'-phosphosulfate + diphosphate [RHEA:18133]
  adenosine 5'-phosphosulfate + ATP = 3'-phosphoadenylyl sulfate + ADP + H(+) [RHEA:24152]
Step 2 of 3: adenylyl-sulfate kinase (EC 2.7.1.25). Genes: PV09_09412 (A0A0D1YDM8)
  adenosine 5'-phosphosulfate + ATP = 3'-phosphoadenylyl sulfate + ADP + H(+) [RHEA:24152]
